Organism: Methanobrevibacter arboriphilus JCM 13429 = DSM 1125. Proteins placed by automatic annotation (unreviewed entries).

Sub-pathway: sirohydrochlorin from precorrin-2
Step 1 of 1: precorrin-2 dehydrogenase (EC 1.3.1.76). Genes: MBBAR_28c00070 (A0A1V6N0A2)
  precorrin-2 + NAD(+) = sirohydrochlorin + NADH + 2 H(+) [RHEA:15613]

Pathway: siroheme biosynthesis (porphyrin-containing compound metabolism) in Methanobrevibacter arboriphilus JCM 13429 = DSM 1125.
